A KEGG organism pathway
Organism: Slackia heliotrinireducens (Prokaryotes > Bacteria > Actinomycetota > Slackia)
The steps and any description are KEGG's general ones. This genome's genes are matched to them by orthology.

[Reactions]
  L-Glutamate => L-Glutamyl 5-phosphate. ATP + L-Glutamate <=> ADP + L-Glutamyl 5-phosphate (R00239, EC 2.7.2.11). Catalysed by glutamate 5-kinase: Shel_13030.
  L-Glutamyl 5-phosphate => L-Glutamate 5-semialdehyde. L-Glutamate 5-semialdehyde + Orthophosphate + NADP+ <=> L-Glutamyl 5-phosphate + NADPH + H+ (R03313, EC 1.2.1.41). Catalysed by glutamate-5-semialdehyde dehydrogenase: Shel_19350.

Name of this pathway: Carbapenem biosynthesis - Slackia heliotrinireducens
KEGG pathway shi00332
Class: Metabolism > Biosynthesis of other secondary metabolites
